Organism: Quercus lobata
Source: MapMan bin assignment (PLAZA 5.0)

Genes assigned to this bin (13):
LOC115963678, LOC115965590, QL02p010181, QL03p065415, QL04p053992, QL05p000874, QL05p001120, QL06p034867, QL10p001120, QL10p007443, QL12p032511, UBC22, UBC32

MapMan bin: Protein homeostasis > ubiquitin-proteasome system > ubiquitin-fold protein conjugation > ubiquitin conjugation (ubiquitylation) > ubiquitin-conjugating E2 protein (UBC)
Identifier: 19.2.2.1.3
Parent bin: Protein homeostasis > ubiquitin-proteasome system > ubiquitin-fold protein conjugation > ubiquitin conjugation (ubiquitylation)
